Clusters of the STRING functional association network
Organism: Pseudozyma hubeiensis SY62

Mixed, incl. Intracellular signaling by second messengers, and MTOR signalling: PHSY_000324, PHSY_000541, PHSY_000731, PHSY_000932, PHSY_000937, PHSY_001046, PHSY_001570, PHSY_001785, PHSY_002029, PHSY_001900, PHSY_002166, PHSY_002150, PHSY_002659, PHSY_002742, PHSY_003198, PHSY_003374, PHSY_003556, PHSY_003637, PHSY_003465, PHSY_003635, PHSY_003794, PHSY_003861, PHSY_003887, PHSY_004069, PHSY_004152, PHSY_004124, PHSY_000880, PHSY_004227, PHSY_004456, PHSY_004476, PHSY_004721, PHSY_004928, PHSY_004926, PHSY_004872, PHSY_005135, PHSY_005113, PHSY_005223, PHSY_005405, PHSY_005934, PHSY_006070, PHSY_006357, PHSY_006412, PHSY_006897, PHSY_006817, PHSY_006927, PHSY_007182, PHSY_004115, PHSY_004935, PHSY_005453, PHSY_006526, PHSY_006718, PHSY_006845, PHSY_006946, PHSY_007021
Mixed, incl. MTOR signalling, and TOR complex: PHSY_000932, PHSY_000937, PHSY_002029, PHSY_001900, PHSY_002166, PHSY_002150, PHSY_002659, PHSY_002742, PHSY_003374, PHSY_003465, PHSY_003794, PHSY_003861, PHSY_004069, PHSY_004124, PHSY_000880, PHSY_004456, PHSY_004476, PHSY_004926, PHSY_004872, PHSY_005135, PHSY_005113, PHSY_005223, PHSY_005405, PHSY_005934, PHSY_006412, PHSY_006817, PHSY_007182, PHSY_004935, PHSY_005453, PHSY_006526, PHSY_006718, PHSY_006845, PHSY_006946, PHSY_007021
Mixed, incl. TOR complex, and Protein kinase, C-terminal: PHSY_000932, PHSY_000937, PHSY_002029, PHSY_001900, PHSY_002166, PHSY_002659, PHSY_002742, PHSY_003374, PHSY_004069, PHSY_000880, PHSY_004456, PHSY_004926, PHSY_005135, PHSY_005113, PHSY_005223, PHSY_005405, PHSY_006412, PHSY_006817, PHSY_007182, PHSY_004935, PHSY_006845, PHSY_006946
Mixed, incl. TOR complex, and MTOR signalling: PHSY_000932, PHSY_000937, PHSY_001900, PHSY_002166, PHSY_002659, PHSY_002742, PHSY_003374, PHSY_000880, PHSY_004456, PHSY_004926, PHSY_005135, PHSY_005223, PHSY_005405, PHSY_006817, PHSY_007182, PHSY_004935, PHSY_006845
Mixed, incl. TOR complex, and Gtr1/RagA G protein: PHSY_001900, PHSY_002166, PHSY_002659, PHSY_002742, PHSY_000880, PHSY_004926, PHSY_005135, PHSY_005223, PHSY_005405, PHSY_007182, PHSY_004935, PHSY_006845
TORC1 complex, and Gtr1/RagA G protein: PHSY_002742, PHSY_005135, PHSY_005223, PHSY_005405, PHSY_007182
Mixed, incl. Histone-lysine N-methyltransferase activity, and Structural constituent of chromatin: PHSY_000439, PHSY_000792, PHSY_001049, PHSY_001094, PHSY_001686, PHSY_002329, PHSY_002385, PHSY_002571, PHSY_002966, PHSY_003062, PHSY_003380, PHSY_000038, PHSY_000860, PHSY_004057, PHSY_004342, PHSY_001050, PHSY_004490, PHSY_005366, PHSY_005314, PHSY_005507, PHSY_005582, PHSY_006112, PHSY_006148, PHSY_006665, PHSY_003382, PHSY_004055, PHSY_005903, PHSY_006780, PHSY_006876
Energy dependent regulation of mTOR by LKB1-AMPK, and CaM pathway: PHSY_002150, PHSY_003465, PHSY_003861, PHSY_004124, PHSY_004476, PHSY_004872, PHSY_005934, PHSY_006526, PHSY_006718, PHSY_007021
Mixed, incl. Structural constituent of chromatin, and Set1C/COMPASS complex: PHSY_000439, PHSY_001049, PHSY_001094, PHSY_001686, PHSY_002385, PHSY_002571, PHSY_000038, PHSY_000860, PHSY_004057, PHSY_004342, PHSY_001050, PHSY_004490, PHSY_005366, PHSY_005314, PHSY_005582, PHSY_006665, PHSY_004055, PHSY_005903, PHSY_006780
Nucleotide-activated protein kinase complex, and Aurora kinase-like: PHSY_002150, PHSY_004124, PHSY_004476, PHSY_006718, PHSY_007021
Mixed, incl. PKA activation, and Conidium formation: PHSY_000324, PHSY_000541, PHSY_000731, PHSY_001046, PHSY_001570, PHSY_001785, PHSY_003198, PHSY_003556, PHSY_003637, PHSY_003635, PHSY_003887, PHSY_004227, PHSY_004721, PHSY_004928, PHSY_006070, PHSY_006357, PHSY_006897, PHSY_006927
Mixed, incl. PKA activation, and Conidium formation: PHSY_000324, PHSY_000541, PHSY_001570, PHSY_003556, PHSY_003635, PHSY_003887, PHSY_004227, PHSY_004721, PHSY_004928, PHSY_006357, PHSY_006897, PHSY_006927
PKA activation, and Conidium formation: PHSY_000324, PHSY_003635, PHSY_003887, PHSY_004721, PHSY_006897, PHSY_006927
Histone H2A/H2B/H3, and Set1C/COMPASS complex: PHSY_000439, PHSY_001049, PHSY_001094, PHSY_002571, PHSY_000038, PHSY_000860, PHSY_004057, PHSY_004342, PHSY_001050, PHSY_004490, PHSY_005366, PHSY_005582, PHSY_004055, PHSY_005903
Mixed, incl. Nucleosome core, and Histone H3: PHSY_000439, PHSY_001049, PHSY_002571, PHSY_000038, PHSY_000860, PHSY_005366, PHSY_005582
Mixed, incl. Regulation of cytokinesis, and Hippo signaling pathway - multiple species: PHSY_000458, PHSY_001116, PHSY_001429, PHSY_002015, PHSY_002240, PHSY_002969, PHSY_003500, PHSY_000356, PHSY_003851, PHSY_003842, PHSY_004099, PHSY_001010, PHSY_004485, PHSY_004486, PHSY_005045, PHSY_005858, PHSY_002630, PHSY_006398, PHSY_003151, PHSY_006422, PHSY_006643, PHSY_006899, PHSY_006898, PHSY_007083, PHSY_007302, PHSY_005664
Mixed, incl. Regulation of cytokinesis, and Hippo signaling pathway - multiple species: PHSY_001116, PHSY_001429, PHSY_002969, PHSY_003500, PHSY_000356, PHSY_003842, PHSY_001010, PHSY_004486, PHSY_005045, PHSY_005858, PHSY_002630, PHSY_006398, PHSY_003151, PHSY_006422, PHSY_006643, PHSY_006899, PHSY_006898, PHSY_007083, PHSY_007302, PHSY_005664
Regulation of cell septum assembly, and Hippo signaling pathway - multiple species: PHSY_001429, PHSY_003842, PHSY_005045, PHSY_005858, PHSY_002630, PHSY_006422, PHSY_006899, PHSY_006898, PHSY_007083, PHSY_007302, PHSY_005664
Positive regulation of cytokinesis, and GTPase activator complex: PHSY_005858, PHSY_002630, PHSY_006898, PHSY_007083, PHSY_007302
Mixed, incl. Septum digestion after cytokinesis, and Establishment or maintenance of actin cytoskeleton polarity: PHSY_001116, PHSY_002969, PHSY_003500, PHSY_001010, PHSY_004486, PHSY_006398, PHSY_003151, PHSY_006643
Cell cortex of cell tip, and Ras association (RalGDS/AF-6) domain: PHSY_003650, PHSY_004118, PHSY_004851, PHSY_006477, PHSY_007097
Actin cytoskeleton, and Microtubule associated complex: PHSY_000393, PHSY_000691, PHSY_000812, PHSY_000850, PHSY_001199, PHSY_001152, PHSY_001413, PHSY_001567, PHSY_002083, PHSY_001973, PHSY_002379, PHSY_002431, PHSY_002593, PHSY_002664, PAC1, PHSY_002918, PHSY_003033, PHSY_003299, PHSY_003242, PHSY_003363, PHSY_003661, PHSY_003789, PHSY_003963, PHSY_004128, PHSY_000778, PHSY_000783, PHSY_004163, PHSY_004481, PHSY_004823, PHSY_001498, PHSY_005037, PHSY_005042, PHSY_005316, PHSY_005497, PHSY_005552, PHSY_005614, PHSY_005515, PHSY_005637, PHSY_005703, PHSY_005830, PHSY_005949, PHSY_006449, PHSY_006630, PHSY_006716, PHSY_006712, PHSY_003432, PHSY_006784, PHSY_007492, PHSY_007516, PHSY_004419, PHSY_004614, PHSY_005493, PHSY_006249, PHSY_006415, PHSY_006840, PHSY_007478
Actin cortical patch, and Sequestering of actin monomers: PHSY_000393, PHSY_001199, PHSY_001567, PHSY_002083, PHSY_001973, PHSY_003299, PHSY_003242, PHSY_003363, PHSY_003661, PHSY_003789, PHSY_003963, PHSY_000778, PHSY_004481, PHSY_004823, PHSY_001498, PHSY_005316, PHSY_005497, PHSY_005552, PHSY_005614, PHSY_005830, PHSY_005949, PHSY_006449, PHSY_003432, PHSY_004419, PHSY_005493, PHSY_006249
RHO GTPases Activate WASPs and WAVEs, and Actin filament depolymerization: PHSY_000393, PHSY_001199, PHSY_001567, PHSY_002083, PHSY_001973, PHSY_003299, PHSY_003242, PHSY_003363, PHSY_003963, PHSY_000778, PHSY_004481, PHSY_004823, PHSY_005316, PHSY_005497, PHSY_005614, PHSY_005949, PHSY_006449, PHSY_003432, PHSY_004419, PHSY_006249
RHO GTPases Activate WASPs and WAVEs: PHSY_000393, PHSY_001199, PHSY_001567, PHSY_003299, PHSY_004481, PHSY_004823, PHSY_006449, PHSY_003432, PHSY_004419, PHSY_006249
Arp2/3 protein complex: PHSY_001567, PHSY_003299, PHSY_004481, PHSY_006449, PHSY_006249
Actin filament depolymerization, and Actinin-type actin-binding domain, conserved site: PHSY_001973, PHSY_003242, PHSY_003363, PHSY_003963, PHSY_005949
Set1C/COMPASS complex, and Histone H2A/H2B/H3: PHSY_001094, PHSY_004057, PHSY_004342, PHSY_001050, PHSY_004490, PHSY_004055, PHSY_005903
Medial cortex, and Actin depolymerisation factor/cofilin -like domains: PHSY_003661, PHSY_003789, PHSY_001498, PHSY_005552, PHSY_005830, PHSY_005493
Microtubule associated complex, and F-actin capping protein complex: PHSY_000691, PHSY_000812, PHSY_000850, PHSY_001152, PHSY_001413, PHSY_002379, PHSY_002431, PHSY_002664, PAC1, PHSY_002918, PHSY_003033, PHSY_004128, PHSY_000783, PHSY_004163, PHSY_005515, PHSY_005637, PHSY_005703, PHSY_006716, PHSY_006712, PHSY_006784, PHSY_007492, PHSY_007516, PHSY_004614, PHSY_006415, PHSY_006840, PHSY_007478
Microtubule associated complex, and F-actin capping protein complex: PHSY_000691, PHSY_000812, PHSY_000850, PHSY_001413, PHSY_002379, PHSY_002664, PHSY_002918, PHSY_003033, PHSY_004128, PHSY_000783, PHSY_004163, PHSY_005515, PHSY_005637, PHSY_006716, PHSY_006712, PHSY_007516, PHSY_004614, PHSY_006415, PHSY_006840, PHSY_007478
Dynactin complex, and F-actin capping protein complex: PHSY_000812, PHSY_000850, PHSY_002664, PHSY_002918, PHSY_003033, PHSY_004128, PHSY_006712, PHSY_007516, PHSY_006415, PHSY_006840, PHSY_007478
Dynactin complex: PHSY_000812, PHSY_004128, PHSY_006712, PHSY_007516, PHSY_006415, PHSY_006840
Tubulin, and Dynein heavy chain: PHSY_000691, PHSY_005515, PHSY_005637, PHSY_006716, PHSY_004614
Mixed, incl. Beta-catenin independent WNT signaling, and Small GTPase binding: PHSY_000155, PHSY_000962, PHSY_001444, PHSY_001829, PHSY_002896, PHSY_003546, PHSY_004924, PHSY_005243, PHSY_005801, PHSY_002705, PHSY_003935, PHSY_004015, PHSY_004905
Mixed, incl. PIN domain, and RasGAP C-terminus: PHSY_000155, PHSY_001444, PHSY_002896, PHSY_003546, PHSY_004924, PHSY_005243, PHSY_003935
Mixed, incl. Contractile ring, and EF-hand domain: PHSY_000227, PHSY_000267, PHSY_000282, PHSY_000427, PHSY_000445, PHSY_000655, PHSY_000918, PHSY_000877, PHSY_001162, PHSY_001823, PHSY_001838, PHSY_002071, PHSY_002229, PHSY_002397, PHSY_002489, PHSY_002569, PHSY_002643, PHSY_002594, PHSY_002691, PHSY_002716, PHSY_003625, PHSY_003575, PHSY_003968, PHSY_004242, PHSY_004892, PHSY_005343, PHSY_002067, PHSY_005294, PHSY_005354, PHSY_002233, PHSY_002258, PHSY_002583, PHSY_005846, PHSY_006115, PHSY_003031, PHSY_006389, PHSY_003366, PHSY_006659, PHSY_006674, PHSY_006922, PHSY_003885, PHSY_004344, PHSY_004554, PHSY_005241, PHSY_006064, PHSY_006602, PHSY_007318
Mixed, incl. Contractile ring, and EF-hand domain: PHSY_000267, PHSY_000282, PHSY_000427, PHSY_000445, PHSY_000655, PHSY_000918, PHSY_000877, PHSY_001162, PHSY_001823, PHSY_001838, PHSY_002229, PHSY_002397, PHSY_002489, PHSY_002569, PHSY_002643, PHSY_002716, PHSY_003625, PHSY_003575, PHSY_004242, PHSY_004892, PHSY_005343, PHSY_002067, PHSY_005294, PHSY_005354, PHSY_002233, PHSY_002258, PHSY_002583, PHSY_005846, PHSY_006115, PHSY_003031, PHSY_006389, PHSY_003366, PHSY_006659, PHSY_006674, PHSY_006922, PHSY_003885, PHSY_004344, PHSY_004554, PHSY_005241, PHSY_006064, PHSY_006602, PHSY_007318
Mixed, incl. Contractile ring, and EF-hand domain: PHSY_000267, PHSY_000282, PHSY_000427, PHSY_000445, PHSY_000655, PHSY_000918, PHSY_000877, PHSY_001823, PHSY_001838, PHSY_002229, PHSY_002397, PHSY_002489, PHSY_002569, PHSY_002643, PHSY_003625, PHSY_004242, PHSY_004892, PHSY_005354, PHSY_002233, PHSY_002258, PHSY_002583, PHSY_003031, PHSY_003366, PHSY_006659, PHSY_006922, PHSY_003885, PHSY_004344, PHSY_004554, PHSY_005241, PHSY_006602, PHSY_007318
Mixed, incl. EF-hand domain, and Anchoring junction: PHSY_000282, PHSY_000445, PHSY_000918, PHSY_001823, PHSY_001838, PHSY_002229, PHSY_002489, PHSY_002569, PHSY_002643, PHSY_003625, PHSY_004242, PHSY_004892, PHSY_005354, PHSY_002233, PHSY_003031, PHSY_003366, PHSY_006659, PHSY_006922, PHSY_004554, PHSY_005241, PHSY_006602, PHSY_007318
